O-Antigen repeat unit biosynthesis - Runella rosea
KEGG pathway run00542
Organism: Runella rosea (Prokaryotes > Bacteria > Bacteroidota > Runella)
Derived from the reference map by orthology, which does not show that the pathway is active here.
Class: Metabolism > Glycan biosynthesis and metabolism

O-antigen is a repetitive glycan polymer synthesized as the most variable part in the lipopolysaccharide (LPS) biosynthesis (map00541). Structural diversity of O-antigen repeat units results from genetic diversity as summarized here for completely sequenced Escherichia coli genomes, many of which are for pathogenic strains.

Genes
- DR864_12595: undecaprenyl/decaprenyl-phosphate alpha-N-acetylglucosaminyl 1-phosphate transferase [K02851; EC 2.7.8.33, 2.7.8.35]
